Pentose phosphate pathway in Sphingosinicella microcystinivorans B-9

Genome GCF_003967095.1 (Alphaproteobacteria); 5 of 8 orthologous groups present.

- Pgl, 6-phosphogluconolactonase (COG0363; EC 3.1.1.31): SmB9_RS12025 (WP_121048233.1, 234 aa)
- Rpe, Ribulose-5-phosphate 3-epimerase (COG0036; EC 5.1.3.1): SmB9_RS07000 (WP_121047337.1, 223 aa)
- RpiB, Ribose 5-phosphate isomerase B (COG0698; EC 5.3.1.6): SmB9_RS11320 (WP_121048057.1, 143 aa)
- TktA, Transketolase (COG0021; EC 2.2.1.1): SmB9_RS12615 (WP_121048542.1, 656 aa)
- TalB, Transaldolase (COG0176; EC 2.2.1.2): SmB9_RS07635 (WP_121047453.1, 217 aa)
Not found in this genome: Zwf (COG0364), Gnd (COG0362), RpiA (COG0120)
